nucleobase ascorbate transport I

Organism: Zea mays CML52
Source: MaizeGDB_E2P2_CML52 E2P2 pathway table (computationally predicted pathway/genome database)

Reaction steps:
1. urate + H+ => urate + H+ (TRANS-RXN-207; transport across a membrane, sides not stored in this copy)
   no enzyme is linked to this step in the database
2. urate + NADH + H+ <=> xanthine + NAD+ + H2O (EC 1.17.1.4; RXN0-901)
   enzyme: xanthine dehydrogenase, encoded by Zm00019ab020790, Zm00019ab044350, Zm00019ab342370, Zm00019ab395700
3. xanthine + H+ => xanthine + H+ (TRANS-RXN-206; transport across a membrane, sides not stored in this copy)
   no enzyme is linked to this step in the database

Genes (4): Zm00019ab020790, Zm00019ab044350, Zm00019ab342370, Zm00019ab395700

Identifier: PWY-6237
Pathway class: Transport
References: PMID 11283348, 8721750

Summary (from the reference record of this pathway):
Nucleobase derivatives play important roles in cell energization, senescence, and defense reactions. Nucelobase metabolism is compartmentalized extensively and that suggests that several nucleobase transporters with distinct specificities function in different membranes. The Atpup1 gene was identified from Arabidopsis thaliana. Atpup1 was shown to be a a purine transporter by complementation tests in yeast mutants. Nucleobase transporters have been reported in microbes and fungi and belong to NAT family (nucleobase ascorbate transporters. In Zea mays 13 genes have been identified. Leaf permease 1 is a NAT gene known to play a physiological role in chloroplast development and membrane integrity of Zea mays [PMID 8721750]. It transports uric acid–xanthine with high efficiency [PMID 11283348].
